A KEGG organism pathway
Organism: Haploplasma axanthum (Prokaryotes > Bacteria > Mycoplasmatota > Haploplasma)
Derived from the reference map by orthology, which does not show that the pathway is active here.

## Interactions and regulation (reference wiring, genes placed by orthology)
* Orthophosphate is linked to phoR_2 (relation type not given).
* phoR_2 activates srrA by phosphorylation.
* cssS activates cssR by phosphorylation.
* cssR induces expression of mucD/NCTC10138_00947 [degP].
* ypdA activates glnG by phosphorylation.

## Genes
* phoR_2 (NCTC10138_01701): Alkaline phosphatase synthesis sensor protein phoR [K07636; EC 2.7.13.3]
* srrA (NCTC10138_01702): Staphylococcal respiratory response protein A [K07658]
* sphX (NCTC10138_01707): phosphate binding protein [K02040]
* cssS (NCTC10138_00126): Sensor histidine kinase CssS [K07650; EC 2.7.13.3]
* cssR (NCTC10138_00127): Transcriptional regulatory protein CssR [K07770]
* mucD (NCTC10138_00570): Probable periplasmic serine endoprotease DegP-like precursor [K04771; EC 3.4.21.107]
* NCTC10138_00947: peptidase Do [K04771; EC 3.4.21.107]
* NCTC10138_00355: Uncharacterised protein [K07793]
* dnaA (NCTC10138_00295): chromosomal replication initiator protein dnaA [K02313]
* bcrA_4 (NCTC10138_01153): ABC transporter ATP-binding protein [K09697; EC 7.2.2.4]
* NCTC10138_01152: ABC-type transport system involved in multi-copper enzyme maturation, permease component [K09696]
* glnA (NCTC10138_00352): Glutamine synthetase [K01915; EC 6.3.1.2]
* ypdA (NCTC10138_00211): Inner membrane protein ypdA [K07718; EC 2.7.13.3]
* glnG (NCTC10138_00212): Nitrogen regulation protein NR(I) [K07720]
* yfkJ (NCTC10138_01015): Low molecular weight protein-tyrosine-phosphatase yfkJ [K25307; EC 3.1.3.48]
* celA (NCTC10138_01506): Endoglucanase A precursor [K01179; EC 3.2.1.4]

Name of this pathway: Two-component system - Haploplasma axanthum
KEGG pathway aaxa02020
Class: Environmental Information Processing > Signal transduction
